DUMP biosynthesis in Pontibacter qinzhouensis

Class: Pyrimidine metabolism. Proteins placed by automatic annotation (unreviewed entries).

Sub-pathway: dUMP from dCTP (dUTP route)
Step 2 of 2: dUTP diphosphatase (EC 3.6.1.23). Genes: dut (FVR03_11150, A0A5C8K9W6)
  dUTP + H2O = dUMP + diphosphate + H(+) [RHEA:10248]
